Organism: Chara braunii
Source: MapMan bin assignment (PLAZA 5.0)

Genes assigned to this bin (1):
- CBR_g54238

MapMan bin: Protein biosynthesis > organelle machinery > mitochondrial ribosome > large ribosomal subunit proteome > component mtRPL24
Identifier: 17.7.1.1.23
Parent bin: Protein biosynthesis > organelle machinery > mitochondrial ribosome > large ribosomal subunit proteome
